# Cytoskeleton organisation > microfilament network > actin polymerisation > SCAR/WAVE ARP2/3-activating complex > component ABIL

Organism: Solanum lycopersicum
Source: MapMan bin assignment (MapMan store resource 539)

Genes assigned to this bin (4):
LOC101260408 LOC101263191 LOC101248997 Solyc01g095280

Identifier: 20.2.2.2.5
Parent bin: Cytoskeleton organisation > microfilament network > actin polymerisation > SCAR/WAVE ARP2/3-activating complex
